Organism: Manihot esculenta
Source: MapMan bin assignment (MapMan store resource 540)

Genes assigned to this bin (1):
- manes.12g040900

MapMan bin: Coenzyme metabolism > coenzyme A biosynthesis > pantothenate biosynthesis > pantoate:beta-alanine ligase (PanC)
Identifier: 7.4.1.2
Parent bin: Coenzyme metabolism > coenzyme A biosynthesis > pantothenate biosynthesis
